Organism: Lactiplantibacillus garii. Proteins placed by automatic annotation (unreviewed entries).

Other members. Genes: efp (D1831_04205, A0A426D8U7)

Pathway: polypeptide chain elongation (protein biosynthesis) in Lactiplantibacillus garii.
